# Chloroalkane and chloroalkene degradation - Xanthomonas vesicatoria
KEGG pathway xve00625
Organism: Xanthomonas vesicatoria (Prokaryotes > Bacteria > other Gammaproteobacteria > Xanthomonas)
Projected from a reference pathway through KEGG orthologs, so not all of it need apply to this organism.
Class: Metabolism > Xenobiotics biodegradation and metabolism

[Reactions]
- Chloroacetaldehyde => Chloroacetic acid. Chloroacetaldehyde + NAD+ + H2O <=> Chloroacetic acid + NADH + H+ (R05286, EC 1.2.1.3). Catalysed by aldehyde dehydrogenase (NAD+): BJD12_17325.
- trans-3-Chloro-2-propene-1-ol => trans-3-Chloroallyl aldehyde. trans-3-Chloro-2-propene-1-ol + NAD+ <=> trans-3-Chloroallyl aldehyde + NADH + H+ (R05233, EC 1.1.1.1). Catalysed by S-(hydroxymethyl)glutathione dehydrogenase / alcohol dehydrogenase: BJD12_08570, BJD12_16110; alcohol dehydrogenase, propanol-preferring: BJD12_13140.
- trans-3-Chloroallyl aldehyde => trans-3-Chloroacrylic acid. trans-3-Chloroallyl aldehyde + H2O <=> trans-3-Chloroacrylic acid + 2 H+ (R05237, EC 1.2.1.3). Catalysed by aldehyde dehydrogenase (NAD+): BJD12_17325.
- cis-3-Chloro-2-propene-1-ol => cis-3-Chloroallyl aldehyde. cis-3-Chloro-2-propene-1-ol + NAD+ <=> cis-3-Chloroallyl aldehyde + NADH + H+ (R05234, EC 1.1.1.1). Catalysed by S-(hydroxymethyl)glutathione dehydrogenase / alcohol dehydrogenase: BJD12_08570, BJD12_16110; alcohol dehydrogenase, propanol-preferring: BJD12_13140.
- cis-3-Chloroallyl aldehyde => cis-3-Chloroacrylic acid. cis-3-Chloroallyl aldehyde + H2O <=> cis-3-Chloroacrylic acid + 2 H+ (R05238, EC 1.2.1.3). Catalysed by aldehyde dehydrogenase (NAD+): BJD12_17325.
